5-methoxycarbonylmethyl-2-thiouridine-tRNA biosynthesis in Tuber melanosporum Mel28

Class: tRNA modification. Proteins placed by automatic annotation (unreviewed entries).

Member: molybdopterin-synthase adenylyltransferase (EC 2.7.7.80); molybdopterin synthase sulfurtransferase (EC 2.8.1.11). Genes: uba4 (GSTUM_00010404001, D5GLT0)
  [molybdopterin-synthase sulfur-carrier protein]-C-terminal Gly-Gly + ATP + H(+) = [molybdopterin-synthase sulfur-carrier protein]-C-terminal Gly-Gly-AMP + diphosphate [RHEA:43616]
  [molybdopterin-synthase sulfur-carrier protein]-C-terminal Gly-Gly-AMP + S-sulfanyl-L-cysteinyl-[cysteine desulfurase] + AH2 = [molybdopterin-synthase sulfur-carrier protein]-C-terminal-Gly-aminoethanethioate + L-cysteinyl-[cysteine desulfurase] + A + AMP + 2 H(+) [RHEA:48612]
Member: tRNA carboxymethyluridine synthase (EC 2.3.1.311). Genes: GSTUM_00005195001 (D5GA97)
  uridine(34) in tRNA + acetyl-CoA + S-adenosyl-L-methionine + H2O = 5-(carboxymethyl)uridine(34) in tRNA + 5'-deoxyadenosine + L-methionine + CoA + 2 H(+) [RHEA:61020]
Other members. Genes: GSTUM_00004675001 (D5G7Q1), URM1 (GSTUM_00005147001, D5GA60), NCS6 (GSTUM_00003620001, D5GAK1), GSTUM_00000507001 (D5GBI0), GSTUM_00006127001 (D5GDA8), NCS2 (GSTUM_00009444001, D5GKA4), GSTUM_00009468001 (D5GKB9), GSTUM_00010486001 (D5GM19)
